Organism: Leishmania donovani. Proteins placed by automatic annotation (unreviewed entries).

Sub-pathway: (S)-dihydroorotate from bicarbonate
Step 2 of 3: aspartate carbamoyltransferase (EC 2.1.3.2). Genes: ACT (H9D0Z4), LdCL_160010400 (A0A3S7WU19)
  carbamoyl phosphate + L-aspartate = N-carbamoyl-L-aspartate + phosphate + H(+) [RHEA:20013]

Sub-pathway: UMP from orotate
Step 2 of 2: orotidine-5'-phosphate decarboxylase (EC 4.1.1.23). Genes: CGC21_25085 (H9ABT8), LdCL_160010500 (A0A3Q8IAC7)
  orotidine 5'-phosphate + H(+) = UMP + CO2 [RHEA:11596]

Not placed at a step:
Member: dihydroorotate oxidase (fumarate) (EC 1.3.98.1). Genes: D0VWT2, DHODH (CGC20_36495, H9D0Z3), LdCL_160010300 (A0A3S7WTV8)
  (S)-dihydroorotate + fumarate = orotate + succinate [RHEA:30059]

Pathway: UMP biosynthesis via de novo pathway (pyrimidine metabolism) in Leishmania donovani.
